Generation of precursor metabolites and energy

Organism: Humulus lupulus
Source: Plant Reactome R-HLH-2961031; GO: generation of precursor metabolites and energy (GO:0006091)

Inferred computationally, by protein orthology, from the curated rice pathway; names of forms and residue numbers follow that pathway's proteins.

Part of: Metabolism and regulation
Child pathways:
- Mitochondrial pyruvate metabolism
- TCA cycle (plant)

Genes (sub-pathways included) (14): HUMLU_hap_000063F_016.g12.t2, HUMLU_hap_001370F_006.g1.t6, HUMLU_hap_001511F.g15.t1, HUMLU_hap_001522F_001.g2.t2, HUMLU_hap_001522F_002.g1.t1, HUMLU_hap_001713F_001.g3.t1, HUMLU_hap_001838F_011.g1.t1, HUMLU_hap_002075F_009.g1.t6, HUMLU_hap_002335F_001.g1.t1, HUMLU_hap_003213F.g21.t4, HUMLU_hap_003485F.g12.t2, HUMLU_hap_007103F.g1.t4, HUMLU_hap_008426F.g1.t1, HUMLU_hap_011106F.g3.t2